KDO(2)-lipid A biosynthesis in Moraxella pluranimalium

Class: Glycolipid biosynthesis. Proteins placed by automatic annotation (unreviewed entries).

Other members. Genes: acpP (B0680_09670, A0A1T0CIC6)
